L-kynurenine degradation in Pheucticus melanocephalus

Class: Amino-acid degradation. Proteins placed by automatic annotation (unreviewed entries).

Sub-pathway: kynurenate from L-kynurenine
Step 1 of 2: kynurenine--oxoglutarate transaminase (EC 2.6.1.7); cysteine-S-conjugate beta-lyase (EC 4.4.1.13); kynurenine--glyoxylate transaminase (EC 2.6.1.63). Genes: Kyat3 (PHEMEL_R13574, A0A7K7CT26)
  L-kynurenine + 2-oxoglutarate = kynurenate + L-glutamate + H2O [RHEA:65560]
  an S-substituted L-cysteine + H2O = a thiol + pyruvate + NH4(+) [RHEA:18121]
  L-kynurenine + glyoxylate = kynurenate + glycine + H2O [RHEA:65896]
  3-hydroxy-L-kynurenine + glyoxylate = xanthurenate + glycine + H2O [RHEA:65900]
